salicylate glucosides biosynthesis IV

Organism: Vitis vinifera
Source: GrapeCyc enzyme list, placed on PMN pathways by enzyme name (computationally predicted pathway/genome database)

Reaction steps:
1. salicylate + UDP-α-D-glucose => salicylate 2-O-β-D-glucoside + UDP + H+ (EC 2.4.1; RXN-11658)
   enzyme: salicylate glucosyltransferase, encoded by Vitvi03g00534, Vitvi18g00753, Vitvi07g04413, Vitvi08g01006, Vitvi18g04009, Vitvi05g01642, Vitvi05g01647, Vitvi05g04559, Vitvi17g00788

Genes (9): Vitvi03g00534, Vitvi18g00753, Vitvi07g04413, Vitvi08g01006, Vitvi18g04009, Vitvi05g01642, Vitvi05g01647, Vitvi05g04559, Vitvi17g00788

Identifier: PWY-6762
Synonyms: SA glucosides biosynthesis IV; salicylate 2-O-β-D-glucoside biosynthesis; salicylic acid glucosides biosynthesis IV; SAG-β-D-glucoside biosynthesis; salicylic acid 2-O-β-D-glucoside biosynthesis
Pathway class: Salicylate Biosynthesis
Evidence in the reference record: experimental
References: PMID 20177744, 18248508

Summary (from the reference record of this pathway):
General Background Salicylic acid (salicylate; SA) is an aromatic compound commonly found throughout the plant kingdom that is also found in some bacteria. In plants SA affects numerous biological and physiological processes, including plant defense (via the systematic acquired resistance system [PMID 15283665, 12873532]), allelopathy, flowering, and stomatal movement. Given its important signaling role, plants often chemically modify SA by attaching glycosyl, methyl, or other groups to SA to alters its activity, volatility, or other properties. In particular, salicylate 2-O-β-D-glucoside (SAG) is believed to be more water-soluble than SA, thus enabling it enter the vacuole more easily via an ABC transporter or a H+-antiporter [PMID 15032822, 15871031]. This process may serve to prevent plants from being over-exposed to active SA and/or may enable the storage of this important signaling compound [PMID 18248508]. Notably, in some species, enzymes that perform this glucosylation are up-regulated as levels of SA rise. About This Pathway A number of plant species have been shown to catalyze the formation of SAG, such as Nicotiana tabacum (tobacco) [PMID 15871031], Populus (poplar) species and hybrids, [PMID 20177744, 17599371], Brassica napus [PMID 19449088], and Oryza sativa (rice) [PMID 12228500]. SAG may be further modified to produce additional salicylate glucosides that differ between species. For example, 2,5-dihydroxybenzoate 2-O-β-D-glucoside is made by Arabidopsis thaliana col (see salicylate glucosides biosynthesis I) [PMID 18248508].
